Organism: Aspergillus indologenus CBS 114.80. Proteins placed by automatic annotation (unreviewed entries).

Sub-pathway: acetoacetate and fumarate from L-phenylalanine
Step 6 of 6: fumarylacetoacetase (EC 3.7.1.2). Genes: BP00DRAFT_410699 (A0A2V5HQI9), BP00DRAFT_422093 (A0A2V5INN0)
  4-fumarylacetoacetate + H2O = acetoacetate + fumarate + H(+) [RHEA:10244]

Not placed at a step:
Other members. Genes: BP00DRAFT_431397 (A0A2V5HLF5), BP00DRAFT_240201 (A0A2V5I4Z3), BP00DRAFT_425262 (A0A2V5I5J1), BP00DRAFT_423056 (A0A2V5IZK8), BP00DRAFT_41927 (A0A2V5JF37)

Pathway: L-phenylalanine degradation (amino-acid degradation) in Aspergillus indologenus CBS 114.80.
